Organism: Mucilaginibacter rubeus. Proteins placed by automatic annotation (unreviewed entries).

Member: 6-carboxytetrahydropterin synthase (EC 4.1.2.50). Genes: queD (DEO27_012030, A0A5C1I028), DEO27_028785 (A0A5C1I9K2), DEO27_015930 (A0A5C1IAU0)
  7,8-dihydroneopterin 3'-triphosphate + H2O = 6-carboxy-5,6,7,8-tetrahydropterin + triphosphate + acetaldehyde + 2 H(+) [RHEA:27966]
Member: 7-carboxy-7-deazaguanine synthase (EC 4.3.99.3). Genes: queE (DEO27_009525, A0A5C1HXH2)
  6-carboxy-5,6,7,8-tetrahydropterin + H(+) = 7-carboxy-7-carbaguanine + NH4(+) [RHEA:27974]

Pathway: 7-cyano-7-deazaguanine biosynthesis (purine metabolism) in Mucilaginibacter rubeus.
